Organism: Halorhabdus tiamatea SARL4B, genome GCF_000470655.1 (Euryarchaeota); 1 of 12 orthologous groups of one pathway present.

- RlmE, 23S rRNA U2552 (ribose-2'-O)-methylase RlmE/FtsJ (COG0293; EC 2.1.1.166): HTIA_RS06530 (WP_008526257.1, 256 aa)
  uridine(2552) in 23S rRNA + S-adenosyl-L-methionine = 2'-O-methyluridine(2552) in 23S rRNA + S-adenosyl-L-homocysteine + H(+)
Not found in this genome: RlmF (COG3129), RlmH (COG1576), RlmJ (COG2961), RlmK (COG1092), RlmL (COG0116), RlmM (COG2933), RlmN (COG0820), RlhA (COG0826), RluA (COG0564), MrnC (COG1939), YhaM (COG3481)

Pathway or system: 23S rRNA modification.
